AGORA2 Campylobacter jejuni CJM1cam: Tryptophan metabolism
Organism: Campylobacter jejuni CJM1cam
8 reactions and 6 genes.

reaction | equation | compartment | EC | gene rule | PMID
ANS: anthranilate synthase | chorismate + L-glutamine -> anthranilate + L-glutamate + H+ + Pyruvate | cytosol | 4.1.3.27 | Campylobacter_jejuni_CJM1cam__.RAST.CDS.323 and Campylobacter_jejuni_CJM1cam__.RAST.CDS.322 | -
ANPRT: anthranilate phosphoribosyltransferase | anthranilate + 5-Phospho-alpha-D-ribose 1-diphosphate -> Diphosphate + N-(5-Phospho-D-ribosyl)anthranilate | cytosol | 2.4.2.18 | Campylobacter_jejuni_CJM1cam__.RAST.CDS.323 | -
PRAI: phosphoribosylanthranilate isomerase | N-(5-Phospho-D-ribosyl)anthranilate <-> 1-(2-Carboxyphenylamino)-1-deoxy-D-ribulose 5-phosphate | cytosol | 5.3.1.24 | Campylobacter_jejuni_CJM1cam__.RAST.CDS.324 | -
IGPS: indole-3-glycerol-phosphate synthase | 1-(2-Carboxyphenylamino)-1-deoxy-D-ribulose 5-phosphate + H+ -> C-(3-Indolyl)-glycerol 3-phosphate + CO2 + H2O | cytosol | 4.1.1.48 | Campylobacter_jejuni_CJM1cam__.RAST.CDS.459 | -
TRPS1: tryptophan synthase (indoleglycerol phosphate) | C-(3-Indolyl)-glycerol 3-phosphate + L-serine -> Glyceraldehyde 3-phosphate + H2O + L-tryptophan | cytosol | 4.2.1.20 | Campylobacter_jejuni_CJM1cam__.RAST.CDS.325 and Campylobacter_jejuni_CJM1cam__.RAST.CDS.326 | -
TRPS3r: (1S,2R)-1-C-(indol-3-yl)glycerol 3-phosphate | C-(3-Indolyl)-glycerol 3-phosphate <-> Glyceraldehyde 3-phosphate + Indole | cytosol | 4.2.1.20 | Campylobacter_jejuni_CJM1cam__.RAST.CDS.326 and Campylobacter_jejuni_CJM1cam__.RAST.CDS.325 | -
TRPS2: tryptophan synthase (indole) | Indole + L-serine -> H2O + L-tryptophan | cytosol | 4.2.1.122, 4.2.1.20 | Campylobacter_jejuni_CJM1cam__.RAST.CDS.326 and Campylobacter_jejuni_CJM1cam__.RAST.CDS.325 | -
ANS2: anthranilate synthase 2 | chorismate + Ammonium -> anthranilate + H2O + H+ + Pyruvate | cytosol | 4.1.3.27 | Campylobacter_jejuni_CJM1cam__.RAST.CDS.322 and Campylobacter_jejuni_CJM1cam__.RAST.CDS.323 | -

Genes: Campylobacter_jejuni_CJM1cam__.RAST.CDS.323, Campylobacter_jejuni_CJM1cam__.RAST.CDS.322, Campylobacter_jejuni_CJM1cam__.RAST.CDS.459, Campylobacter_jejuni_CJM1cam__.RAST.CDS.324, Campylobacter_jejuni_CJM1cam__.RAST.CDS.325, Campylobacter_jejuni_CJM1cam__.RAST.CDS.326